Organism: Jatropha curcas
Source: PlantRegMap (part 2 of 2)
Method: promoter scan with the factor's binding motif, no further support

Genes with the motif in their promoter, continued:
Jcr4S04611.40, Jcr4S04619.10, Jcr4S04625.20, Jcr4S04635.70, Jcr4S04641.40, Jcr4S04651.10, Jcr4S04669.10, Jcr4S04674.20, Jcr4S04689.20, Jcr4S04705.50, Jcr4S04706.30, Jcr4S04730.10, Jcr4S04734.20, Jcr4S04739.40, Jcr4S04756.10, Jcr4S04762.10, Jcr4S04768.30, Jcr4S04773.10, Jcr4S04807.10, Jcr4S04809.10, Jcr4S04828.40, Jcr4S04835.20, Jcr4S04843.20, Jcr4S04849.20, Jcr4S04850.40,
Jcr4S04870.30, Jcr4S04880.20, Jcr4S04903.20, Jcr4S04907.30, Jcr4S04909.10, Jcr4S04916.10, Jcr4S04920.10, Jcr4S04927.30, Jcr4S04927.40, Jcr4S04938.30, Jcr4S04944.30, Jcr4S04951.40, Jcr4S04962.30, Jcr4S04971.50, Jcr4S04971.60, Jcr4S04972.10, Jcr4S04973.20, Jcr4S04974.10, Jcr4S04974.20, Jcr4S04981.20, Jcr4S04988.20, Jcr4S05003.60, Jcr4S05008.10, Jcr4S05028.10, Jcr4S05031.10,
Jcr4S05036.10, Jcr4S05038.30, Jcr4S05050.30, Jcr4S05066.30, Jcr4S05107.10, Jcr4S05107.20, Jcr4S05125.10, Jcr4S05126.30, Jcr4S05131.10, Jcr4S05147.20, Jcr4S05184.20, Jcr4S05188.20, Jcr4S05214.10, Jcr4S05226.10, Jcr4S05227.10, Jcr4S05291.10, Jcr4S05296.10, Jcr4S05305.10, Jcr4S05339.10, Jcr4S05345.20, Jcr4S05352.10, Jcr4S05364.10, Jcr4S05405.10, Jcr4S05412.10, Jcr4S05415.30,
Jcr4S05416.20, Jcr4S05419.30, Jcr4S05431.10, Jcr4S05432.10, Jcr4S05437.20, Jcr4S05456.10, Jcr4S05481.30, Jcr4S05489.40, Jcr4S05492.20, Jcr4S05497.40, Jcr4S05498.10, Jcr4S05501.20, Jcr4S05502.10, Jcr4S05510.10, Jcr4S05510.50, Jcr4S05543.30, Jcr4S05543.40, Jcr4S05546.20, Jcr4S05546.30, Jcr4S05571.20, Jcr4S05573.10, Jcr4S05609.20, Jcr4S05615.20, Jcr4S05635.40, Jcr4S05651.20,
Jcr4S05656.10, Jcr4S05670.30, Jcr4S05670.40, Jcr4S05687.50, Jcr4S05688.40, Jcr4S05714.30, Jcr4S05772.20, Jcr4S05779.40, Jcr4S05789.70, Jcr4S05789.80, Jcr4S05811.10, Jcr4S05819.20, Jcr4S05836.10, Jcr4S05853.10, Jcr4S05865.30, Jcr4S05903.30, Jcr4S05912.20, Jcr4S05913.10, Jcr4S05924.20, Jcr4S05930.10, Jcr4S05930.20, Jcr4S05942.20, Jcr4S05964.20, Jcr4S05973.10, Jcr4S05976.80,
Jcr4S05998.30, Jcr4S05999.20, Jcr4S06001.10, Jcr4S06017.10, Jcr4S06038.20, Jcr4S06050.30, Jcr4S06052.10, Jcr4S06058.10, Jcr4S06070.10, Jcr4S06071.20, Jcr4S06071.30, Jcr4S06088.30, Jcr4S06122.10, Jcr4S06125.10, Jcr4S06130.10, Jcr4S06151.10, Jcr4S06151.40, Jcr4S06157.40, Jcr4S06164.20, Jcr4S06166.60, Jcr4S06167.30, Jcr4S06234.20, Jcr4S06246.30, Jcr4S06252.40, Jcr4S06257.20,
Jcr4S06260.10, Jcr4S06265.10, Jcr4S06275.20, Jcr4S06276.10, Jcr4S06285.10, Jcr4S06286.10, Jcr4S06305.10, Jcr4S06339.10, Jcr4S06343.10, Jcr4S06345.20, Jcr4S06366.10, Jcr4S06397.10, Jcr4S06398.10, Jcr4S06413.20, Jcr4S06432.10, Jcr4S06440.10, Jcr4S06448.20, Jcr4S06453.30, Jcr4S06460.50, Jcr4S06468.20, Jcr4S06471.20, Jcr4S06510.10, Jcr4S06526.30, Jcr4S06532.10, Jcr4S06552.20,
Jcr4S06563.20, Jcr4S06568.30, Jcr4S06579.10, Jcr4S06592.20, Jcr4S06602.30, Jcr4S06605.10, Jcr4S06634.10, Jcr4S06640.10, Jcr4S06641.20, Jcr4S06665.10, Jcr4S06692.10, Jcr4S06728.10, Jcr4S06729.30, Jcr4S06733.10, Jcr4S06733.20, Jcr4S06751.30, Jcr4S06761.40, Jcr4S06761.50, Jcr4S06762.10, Jcr4S06772.20, Jcr4S06774.20, Jcr4S06778.10, Jcr4S06785.50, Jcr4S06785.60, Jcr4S06788.10,
Jcr4S06788.40, Jcr4S06800.10, Jcr4S06806.30, Jcr4S06811.10, Jcr4S06815.10, Jcr4S06822.10, Jcr4S06822.20, Jcr4S06825.10, Jcr4S06836.20, Jcr4S06873.10, Jcr4S06897.50, Jcr4S06898.80, Jcr4S06918.10, Jcr4S06959.40, Jcr4S06964.20, Jcr4S06989.10, Jcr4S07027.20, Jcr4S07037.20, Jcr4S07056.40, Jcr4S07084.20, Jcr4S07093.30, Jcr4S07097.50, Jcr4S07103.20, Jcr4S07111.10, Jcr4S07126.40,
Jcr4S07132.10, Jcr4S07140.10, Jcr4S07154.10, Jcr4S07165.10, Jcr4S07170.30, Jcr4S07175.10, Jcr4S07210.20, Jcr4S07223.30, Jcr4S07232.30, Jcr4S07242.10, Jcr4S07244.10, Jcr4S07279.10, Jcr4S07296.10, Jcr4S07304.10, Jcr4S07308.10, Jcr4S07309.20, Jcr4S07322.10, Jcr4S07336.10, Jcr4S07347.40, Jcr4S07352.20, Jcr4S07357.10, Jcr4S07358.40, Jcr4S07387.10, Jcr4S07391.20, Jcr4S07453.10,
Jcr4S07453.20, Jcr4S07493.30, Jcr4S07525.10, Jcr4S07539.40, Jcr4S07572.10, Jcr4S07577.10, Jcr4S07591.10, Jcr4S07596.20, Jcr4S07621.20, Jcr4S07622.10, Jcr4S07630.30, Jcr4S07677.20, Jcr4S07678.30, Jcr4S07704.10, Jcr4S07782.40, Jcr4S07802.40, Jcr4S07823.20, Jcr4S07833.20, Jcr4S07847.20, Jcr4S07864.40, Jcr4S07875.30, Jcr4S07888.10, Jcr4S07898.10, Jcr4S07899.10, Jcr4S07923.10,
Jcr4S07968.40, Jcr4S08011.10, Jcr4S08037.10, Jcr4S08050.20, Jcr4S08059.10, Jcr4S08070.20, Jcr4S08086.10, Jcr4S08105.10, Jcr4S08110.40, Jcr4S08111.10, Jcr4S08113.20, Jcr4S08120.10, Jcr4S08139.10, Jcr4S08173.10, Jcr4S08175.10, Jcr4S08183.50, Jcr4S08211.20, Jcr4S08252.10, Jcr4S08259.20, Jcr4S08266.10, Jcr4S08292.10, Jcr4S08292.20, Jcr4S08292.30, Jcr4S08296.10, Jcr4S08300.20,
Jcr4S08303.20, Jcr4S08349.10, Jcr4S08354.10, Jcr4S08368.30, Jcr4S08374.60, Jcr4S08387.10, Jcr4S08399.10, Jcr4S08402.10, Jcr4S08412.10, Jcr4S08414.10, Jcr4S08426.20, Jcr4S08448.20, Jcr4S08453.30, Jcr4S08453.40, Jcr4S08475.10, Jcr4S08493.10, Jcr4S08496.20, Jcr4S08520.10, Jcr4S08532.20, Jcr4S08535.40, Jcr4S08550.30, Jcr4S08562.10, Jcr4S08617.10, Jcr4S08631.10, Jcr4S08631.20,
Jcr4S08642.30, Jcr4S08654.40, Jcr4S08655.20, Jcr4S08692.10, Jcr4S08728.10, Jcr4S08741.10, Jcr4S08742.10, Jcr4S08753.10, Jcr4S08769.20, Jcr4S08780.10, Jcr4S08791.10, Jcr4S08807.30, Jcr4S08813.10, Jcr4S08818.20, Jcr4S08821.10, Jcr4S08822.20, Jcr4S08824.10, Jcr4S08824.30, Jcr4S08836.10, Jcr4S08867.10, Jcr4S08886.10, Jcr4S08890.20, Jcr4S08942.10, Jcr4S08958.20, Jcr4S08981.30,
Jcr4S08994.10, Jcr4S09014.10, Jcr4S09015.10, Jcr4S09038.10, Jcr4S09044.10, Jcr4S09060.30, Jcr4S09061.20, Jcr4S09089.10, Jcr4S09089.20, Jcr4S09103.10, Jcr4S09115.10, Jcr4S09138.10, Jcr4S09163.10, Jcr4S09195.20, Jcr4S09209.20, Jcr4S09217.20, Jcr4S09221.10, Jcr4S09221.20, Jcr4S09232.10, Jcr4S09241.10, Jcr4S09258.10, Jcr4S09284.10, Jcr4S09288.30, Jcr4S09290.10, Jcr4S09295.20,
Jcr4S09315.40, Jcr4S09366.30, Jcr4S09368.60, Jcr4S09391.10, Jcr4S09417.20, Jcr4S09429.10, Jcr4S09431.20, Jcr4S09438.30, Jcr4S09472.10, Jcr4S09479.10, Jcr4S09495.40, Jcr4S09622.30, Jcr4S09632.10, Jcr4S09645.30, Jcr4S09650.30, Jcr4S09657.30, Jcr4S09687.20, Jcr4S09722.10, Jcr4S09727.20, Jcr4S09734.30, Jcr4S09743.20, Jcr4S09756.20, Jcr4S09771.10, Jcr4S09772.10, Jcr4S09781.20,
Jcr4S09785.30, Jcr4S09790.20, Jcr4S09803.20, Jcr4S09815.40, Jcr4S09819.20, Jcr4S09832.10, Jcr4S09833.10, Jcr4S09836.30, Jcr4S09837.10, Jcr4S09884.10, Jcr4S09926.30, Jcr4S09936.30, Jcr4S09952.20, Jcr4S09964.20, Jcr4S10011.20, Jcr4S10063.10, Jcr4S10118.10, Jcr4S10125.10, Jcr4S10132.30, Jcr4S10159.10, Jcr4S10200.20, Jcr4S10212.10, Jcr4S10235.10, Jcr4S10246.10, Jcr4S10290.20,
Jcr4S10299.20, Jcr4S10317.20, Jcr4S10334.20, Jcr4S10357.10, Jcr4S10365.40, Jcr4S10385.10, Jcr4S10418.40, Jcr4S10420.10, Jcr4S10490.20, Jcr4S10503.10, Jcr4S10517.10, Jcr4S10551.10, Jcr4S10570.10, Jcr4S10593.10, Jcr4S10596.20, Jcr4S10708.10, Jcr4S10764.20, Jcr4S10778.30, Jcr4S10783.20, Jcr4S10784.10, Jcr4S10806.60, Jcr4S10831.20, Jcr4S10848.10, Jcr4S10881.10, Jcr4S10923.20,
Jcr4S10935.30, Jcr4S10938.20, Jcr4S10955.10, Jcr4S10962.30, Jcr4S11018.10, Jcr4S11044.10, Jcr4S11053.10, Jcr4S11057.10, Jcr4S11063.10, Jcr4S11067.30, Jcr4S11067.40, Jcr4S11070.30, Jcr4S11070.40, Jcr4S11087.10, Jcr4S11088.20, Jcr4S11093.40, Jcr4S11094.40, Jcr4S11105.20, Jcr4S11123.10, Jcr4S11164.10, Jcr4S11184.10, Jcr4S11206.10, Jcr4S11223.20, Jcr4S11274.10, Jcr4S11302.10,
Jcr4S11332.10, Jcr4S11405.40, Jcr4S11411.20, Jcr4S11419.20, Jcr4S11432.10, Jcr4S11444.20, Jcr4S11449.20, Jcr4S11469.20, Jcr4S11476.10, Jcr4S11509.20, Jcr4S11517.10, Jcr4S11518.20, Jcr4S11533.40, Jcr4S11535.20, Jcr4S11537.20, Jcr4S11558.20, Jcr4S11597.30, Jcr4S11638.10, Jcr4S11640.10, Jcr4S11641.20, Jcr4S11643.10, Jcr4S11674.10, Jcr4S11862.30, Jcr4S11883.40, Jcr4S11907.10,
Jcr4S11934.10, Jcr4S11945.10, Jcr4S11951.20, Jcr4S11984.10, Jcr4S12029.20, Jcr4S12038.10, Jcr4S12055.10, Jcr4S12083.10, Jcr4S12118.10, Jcr4S12165.10, Jcr4S12216.20, Jcr4S12250.10, Jcr4S12266.10, Jcr4S12284.10, Jcr4S12344.10, Jcr4S12384.10, Jcr4S12406.10, Jcr4S12439.10, Jcr4S12489.10, Jcr4S12546.20, Jcr4S12559.30, Jcr4S12584.20, Jcr4S12588.10, Jcr4S12603.10, Jcr4S12611.20,
Jcr4S12616.20, Jcr4S12623.10, Jcr4S12652.10, Jcr4S12672.20, Jcr4S12690.10, Jcr4S12756.30, Jcr4S12825.10, Jcr4S12838.10, Jcr4S12862.10, Jcr4S12866.10, Jcr4S12876.20, Jcr4S12878.10, Jcr4S12959.20, Jcr4S12979.10, Jcr4S12985.20, Jcr4S13001.10, Jcr4S13004.10, Jcr4S13006.10, Jcr4S13021.40, Jcr4S13024.10, Jcr4S13032.10, Jcr4S13036.10, Jcr4S13043.10, Jcr4S13058.40, Jcr4S13118.30,
Jcr4S13121.40, Jcr4S13134.50, Jcr4S13140.30, Jcr4S13148.10, Jcr4S13153.20, Jcr4S13186.10, Jcr4S13193.20, Jcr4S13194.10, Jcr4S13201.10, Jcr4S13245.10, Jcr4S13256.20, Jcr4S13271.20, Jcr4S13283.10, Jcr4S13285.20, Jcr4S13305.10, Jcr4S13334.20, Jcr4S13436.20, Jcr4S13463.10, Jcr4S13485.10, Jcr4S13555.10, Jcr4S13571.10, Jcr4S13578.40, Jcr4S13583.20, Jcr4S13618.10, Jcr4S13622.10,
Jcr4S13657.10, Jcr4S13658.10, Jcr4S13670.10, Jcr4S13674.10, Jcr4S13710.10, Jcr4S13716.10, Jcr4S13730.20, Jcr4S13751.20, Jcr4S13753.20, Jcr4S13762.10, Jcr4S13822.40, Jcr4S13871.10, Jcr4S13916.20, Jcr4S13939.10, Jcr4S13972.10, Jcr4S13972.20, Jcr4S14095.10, Jcr4S14106.10, Jcr4S14146.10, Jcr4S14146.30, Jcr4S14159.20, Jcr4S14188.10, Jcr4S14210.20, Jcr4S14272.10, Jcr4S14295.10,
Jcr4S14379.10, Jcr4S14384.10, Jcr4S14409.30, Jcr4S14422.20, Jcr4S14451.40, Jcr4S14549.10, Jcr4S14579.10, Jcr4S14601.10, Jcr4S14721.10, Jcr4S14761.10, Jcr4S14776.10, Jcr4S14792.10, Jcr4S14883.20, Jcr4S14966.10, Jcr4S15009.20, Jcr4S15051.20, Jcr4S15091.40, Jcr4S15099.20, Jcr4S15102.40, Jcr4S15119.10, Jcr4S15120.10, Jcr4S15227.10, Jcr4S15305.10, Jcr4S15356.10, Jcr4S15360.10,
Jcr4S15361.20, Jcr4S15362.20, Jcr4S15413.10, Jcr4S15425.10, Jcr4S15441.20, Jcr4S15449.10, Jcr4S15488.10, Jcr4S15546.10, Jcr4S15564.10, Jcr4S15579.20, Jcr4S15609.10, Jcr4S15632.10, Jcr4S15723.10, Jcr4S15774.40, Jcr4S15819.20, Jcr4S15865.10, Jcr4S15882.20, Jcr4S15897.20, Jcr4S15904.10, Jcr4S15934.10, Jcr4S15968.10, Jcr4S15991.20, Jcr4S16074.20, Jcr4S16115.20, Jcr4S16119.10,
Jcr4S16126.20, Jcr4S16176.10, Jcr4S16191.20, Jcr4S16192.40, Jcr4S16199.10, Jcr4S16226.20, Jcr4S16227.10, Jcr4S16255.10, Jcr4S16285.20, Jcr4S16301.10, Jcr4S16364.10, Jcr4S16391.10, Jcr4S16405.10, Jcr4S16439.10, Jcr4S16442.10, Jcr4S16453.10, Jcr4S16466.10, Jcr4S16467.10, Jcr4S16498.10, Jcr4S16594.10, Jcr4S16605.10, Jcr4S16624.10, Jcr4S16636.20, Jcr4S16688.10, Jcr4S16748.10,
Jcr4S16765.20, Jcr4S16786.40, Jcr4S16790.10, Jcr4S16852.40, Jcr4S16852.50, Jcr4S16877.20, Jcr4S16887.20, Jcr4S16897.10, Jcr4S16939.10, Jcr4S16958.10, Jcr4S16990.10, Jcr4S17057.10, Jcr4S17066.10, Jcr4S17138.30, Jcr4S17233.10, Jcr4S17342.10, Jcr4S17466.10, Jcr4S17562.10, Jcr4S17565.20, Jcr4S17612.20, Jcr4S17617.20, Jcr4S17621.10, Jcr4S17707.10, Jcr4S17777.10, Jcr4S17778.10,
Jcr4S17826.10, Jcr4S17833.20, Jcr4S17838.10, Jcr4S17841.20, Jcr4S17877.10, Jcr4S17880.10, Jcr4S17915.10, Jcr4S18195.10, Jcr4S18284.10, Jcr4S18400.10, Jcr4S18421.10, Jcr4S18476.10, Jcr4S18496.10, Jcr4S18561.10, Jcr4S18741.10, Jcr4S18950.20, Jcr4S18961.10, Jcr4S19010.10, Jcr4S19020.20, Jcr4S19036.10, Jcr4S19083.10, Jcr4S19084.10, Jcr4S19132.10, Jcr4S19159.10, Jcr4S19172.10,
Jcr4S19183.10, Jcr4S19264.10, Jcr4S19279.10, Jcr4S19411.20, Jcr4S19441.20, Jcr4S19458.10, Jcr4S19465.10, Jcr4S19486.10, Jcr4S19493.10, Jcr4S19502.10, Jcr4S19512.10, Jcr4S19522.20, Jcr4S19553.20, Jcr4S19561.10, Jcr4S19569.10, Jcr4S19615.10, Jcr4S19623.10, Jcr4S19629.10, Jcr4S19644.10, Jcr4S19645.20, Jcr4S19653.20, Jcr4S19654.10, Jcr4S19692.10, Jcr4S19694.10, Jcr4S19720.20,
Jcr4S19738.10, Jcr4S19767.10, Jcr4S19775.10, Jcr4S19808.20, Jcr4S19816.10, Jcr4S19822.10, Jcr4S19827.30, Jcr4S19829.20, Jcr4S19844.10, Jcr4S19997.10, Jcr4S20011.10, Jcr4S20027.10, Jcr4S20044.10, Jcr4S20056.20, Jcr4S20075.20, Jcr4S20136.10, Jcr4S20155.10, Jcr4S20160.20, Jcr4S20176.20, Jcr4S20210.10, Jcr4S20235.10, Jcr4S20273.10, Jcr4S20294.10, Jcr4S20369.30, Jcr4S20375.20,
Jcr4S20378.20, Jcr4S20384.10, Jcr4S20419.10, Jcr4S20478.10, Jcr4S20494.10, Jcr4S20499.10, Jcr4S20518.10, Jcr4S20522.20, Jcr4S20530.10, Jcr4S20536.10, Jcr4S20557.10, Jcr4S20583.20, Jcr4S20632.10, Jcr4S20633.10, Jcr4S20679.10, Jcr4S20700.10, Jcr4S20705.10, Jcr4S20733.20, Jcr4S20791.10, Jcr4S20797.10, Jcr4S20976.10, Jcr4S20988.10, Jcr4S21008.20, Jcr4S21017.20, Jcr4S21054.10,
Jcr4S21065.10, Jcr4S21089.10, Jcr4S21090.20, Jcr4S21108.10, Jcr4S21235.10, Jcr4S21270.10, Jcr4S21272.30, Jcr4S21284.30, Jcr4S21338.10, Jcr4S21338.20, Jcr4S21352.10, Jcr4S21403.10, Jcr4S21432.10, Jcr4S21465.30, Jcr4S21480.20, Jcr4S21485.20, Jcr4S21498.10, Jcr4S21504.10, Jcr4S21615.10, Jcr4S21693.10, Jcr4S21697.10, Jcr4S21767.10, Jcr4S21901.10, Jcr4S21948.10, Jcr4S22171.20,
Jcr4S22350.10, Jcr4S22442.10, Jcr4S22581.10, Jcr4S22592.10, Jcr4S22614.30, Jcr4S22662.10, Jcr4S22672.10, Jcr4S22689.10, Jcr4S22712.10, Jcr4S22775.10, Jcr4S22876.10, Jcr4S22938.20, Jcr4S23079.20, Jcr4S23113.20, Jcr4S23352.10, Jcr4S23475.10, Jcr4S23505.10, Jcr4S23700.10, Jcr4S23701.10, Jcr4S23779.10, Jcr4S23897.10, Jcr4S23975.10, Jcr4S24064.20, Jcr4S24119.20, Jcr4S24141.10,
Jcr4S24240.20, Jcr4S24241.10, Jcr4S24335.10, Jcr4S24459.10, Jcr4S24467.10, Jcr4S24486.10, Jcr4S24491.10, Jcr4S24512.10, Jcr4S24561.10, Jcr4S24613.10, Jcr4S24641.10, Jcr4S24702.10, Jcr4S24769.10, Jcr4S24861.10, Jcr4S24965.10, Jcr4S24993.30, Jcr4S24994.10, Jcr4S25032.10, Jcr4S25051.10, Jcr4S25095.10, Jcr4S25100.10, Jcr4S25112.10, Jcr4S25171.10, Jcr4S25262.10, Jcr4S25280.10,
Jcr4S25300.10, Jcr4S25318.10, Jcr4S25428.10, Jcr4S25463.10, Jcr4S25476.40, Jcr4S25511.10, Jcr4S25577.20, Jcr4S25620.10, Jcr4S25620.20, Jcr4S25660.20, Jcr4S25763.10, Jcr4S25941.20, Jcr4S26044.10, Jcr4S26073.10, Jcr4S26092.10, Jcr4S26098.30, Jcr4S26102.10, Jcr4S26111.10, Jcr4S26152.10, Jcr4S26253.10, Jcr4S26409.10, Jcr4S26518.10, Jcr4S26536.10, Jcr4S26547.10, Jcr4S26557.10,
Jcr4S26592.10, Jcr4S26619.50, Jcr4S26704.10, Jcr4S26762.20, Jcr4S26902.10, Jcr4S26914.10, Jcr4S26952.10, Jcr4S26954.20, Jcr4S26967.20, Jcr4S26968.10, Jcr4S26980.10, Jcr4S26993.10, Jcr4S27027.30, Jcr4S27028.10, Jcr4S27036.10, Jcr4S27049.10, Jcr4S27062.20, Jcr4S27067.10, Jcr4S27083.10, Jcr4S27089.10, Jcr4S27098.20, Jcr4S27174.10, Jcr4S27179.10, Jcr4S27197.10, Jcr4S27252.10,
Jcr4S27277.30, Jcr4S27313.10, Jcr4S27373.20, Jcr4S27419.10, Jcr4S27425.20, Jcr4S27492.10, Jcr4S27584.10, Jcr4S27585.10, Jcr4S27754.10, Jcr4S27825.10, Jcr4S27872.10, Jcr4S27876.30, Jcr4S27900.20, Jcr4S28122.10, Jcr4S28133.20, Jcr4S28140.10, Jcr4S28268.10, Jcr4S28270.10, Jcr4S28277.10, Jcr4S28288.30, Jcr4S28306.20, Jcr4S28371.10, Jcr4S28376.10, Jcr4S28396.10, Jcr4S28469.10,
Jcr4S28493.10, Jcr4S28557.10, Jcr4S28566.10, Jcr4S28590.10, Jcr4S28602.10, Jcr4S28654.10, Jcr4U28828.10, Jcr4U28853.20, Jcr4U28912.20, Jcr4U28933.10, Jcr4U28992.10, Jcr4U29006.10, Jcr4U29006.20, Jcr4U29034.20, Jcr4U29034.30, Jcr4U29089.10, Jcr4U29153.10, Jcr4U29256.10, Jcr4U29314.10, Jcr4U29364.10, Jcr4U29432.20, Jcr4U29433.10, Jcr4U29437.20, Jcr4U29440.20, Jcr4U29443.10,
Jcr4U29445.10, Jcr4U29448.10, Jcr4U29483.10, Jcr4U29656.10, Jcr4U29689.10, Jcr4U29848.10, Jcr4U29853.30, Jcr4U29862.10, Jcr4U29902.10, Jcr4U29905.10, Jcr4U29913.10, Jcr4U29920.10, Jcr4U30137.10, Jcr4U30192.10, Jcr4U30250.10, Jcr4U30494.10, Jcr4U30565.10, Jcr4U30601.20, Jcr4U30625.10, Jcr4U30662.10, Jcr4U30683.10, Jcr4U30736.10, Jcr4U30786.10, Jcr4U30789.10, Jcr4U30800.10,
Jcr4U30855.10, Jcr4U30890.10, Jcr4U30923.10, Jcr4U30925.10, Jcr4U30958.10, Jcr4U31007.20, Jcr4U31009.10, Jcr4U31026.10, Jcr4U31037.10, Jcr4U31038.10, Jcr4U31044.10, Jcr4U31050.20, Jcr4U31122.20, Jcr4U31139.10, Jcr4U31195.10, Jcr4U31201.10, Jcr4U31201.20, Jcr4U31368.10, Jcr4U31376.10, Jcr4U31463.10, Jcr4U31486.20, Jcr4U31570.10, Jcr4U31652.10, Jcr4U31750.10, Jcr4U31891.20,
Jcr4U31954.20, Jcr4U31972.10, Jcr4U31974.10, Jcr4U32069.10, Jcr4U32070.10, Jcr4U32185.10, Jcr4U32190.10, Jcr4U32237.10, Jcr4U32520.10, Jcr4U32617.10, Jcr4U32690.10, Jcr4U32825.10, Jcr4U32854.10, Jcr4U32925.10, Jcr4U32987.10, Jcr4U33034.10, Jcr4U33047.20, Jcr4U33128.20, Jcr4U33348.10, Jcr4U33382.10, Jcr4U33386.10, Jcr4U34042.10, Jcr4U34061.10, Jcr4U34121.10, Jcr4U34203.10,
Jcr4U34824.10, Jcr4U35034.20, Jcr4U35040.10, Jcr4U35159.10, Jcr4U35266.10, Jcr4U35326.10, Jcr4U35540.10, Jcr4U35654.10, Jcr4U35790.10, Jcr4U35809.10, Jcr4U35816.10, Jcr4U36188.10, Jcr4U36344.10, Jcr4U36391.10, Jcr4U36897.20, Jcr4U37128.10, Jcr4U37178.10, Jcr4U37233.10, Jcr4U37255.10, Jcr4U37391.10, Jcr4U37531.10, Jcr4U37551.10, Jcr4U37837.10, Jcr4U38166.10, Jcr4U38176.10,
Jcr4U38209.10, Jcr4U38374.10, Jcr4U38379.10, Jcr4U38620.10, Jcr4U39078.10, Jcr4U39179.10, Jcr4U39200.10

Regulon: Jcr4S17499.10 targets
